3-deoxy-D-manno-octulosonate biosynthesis in Notoacmeibacter ruber

Class: Carbohydrate biosynthesis. Proteins placed by automatic annotation (unreviewed entries).

Sub-pathway: 3-deoxy-D-manno-octulosonate from D-ribulose 5-phosphate
Step 2 of 3: 3-deoxy-8-phosphooctulonate synthase (EC 2.5.1.55). Genes: kdsA (D8780_03135, A0A3L7JA31)
  D-arabinose 5-phosphate + phosphoenolpyruvate + H2O = 3-deoxy-alpha-D-manno-2-octulosonate-8-phosphate + phosphate [RHEA:14053]
